N-acetylmuramate degradation in Massilia violaceinigra

Class: Amino-sugar metabolism. Proteins placed by automatic annotation (unreviewed entries).

Member: N-acetylmuramic acid 6-phosphate etherase (EC 4.2.1.126). Genes: murQ (CR152_01265, A0A2D2DE67)
  N-acetyl-D-muramate 6-phosphate + H2O = N-acetyl-D-glucosamine 6-phosphate + (R)-lactate [RHEA:26410]
